Isopentenyl diphosphate biosynthesis via DXP pathway in Maridesulfovibrio salexigens DSM 2638

Class: Isoprenoid biosynthesis. Proteins placed by automatic annotation (unreviewed entries).

Sub-pathway: isopentenyl diphosphate from 1-deoxy-D-xylulose 5-phosphate
Step 1 of 6: 1-deoxy-D-xylulose-5-phosphate reductoisomerase (EC 1.1.1.267). Genes: dxr (Desal_1253, C6C1S0)
  2-C-methyl-D-erythritol 4-phosphate + NADP(+) = 1-deoxy-D-xylulose 5-phosphate + NADPH + H(+) [RHEA:13717]
Step 3 of 6: 4-(cytidine 5'-diphospho)-2-C-methyl-D-erythritol kinase (EC 2.7.1.148). Genes: ispE (Desal_2924, C6C0M9)
  4-CDP-2-C-methyl-D-erythritol + ATP = 4-CDP-2-C-methyl-D-erythritol 2-phosphate + ADP + H(+) [RHEA:18437]
Step 4 of 6: 2-C-methyl-D-erythritol 2,4-cyclodiphosphate synthase (EC 4.6.1.12); 2-C-methyl-D-erythritol 4-phosphate cytidylyltransferase (EC 2.7.7.60). Genes: ispDF (Desal_3358, C6BS25)
  4-CDP-2-C-methyl-D-erythritol 2-phosphate = 2-C-methyl-D-erythritol 2,4-cyclic diphosphate + CMP [RHEA:23864]
  2-C-methyl-D-erythritol 4-phosphate + CTP + H(+) = 4-CDP-2-C-methyl-D-erythritol + diphosphate [RHEA:13429]
Step 6 of 6: 4-hydroxy-3-methylbut-2-enyl diphosphate reductase (EC 1.17.7.4). Genes: ispH (Desal_2767, C6BZI3)
  dimethylallyl diphosphate + 2 oxidized [2Fe-2S]-[ferredoxin] + H2O = (2E)-4-hydroxy-3-methylbut-2-enyl diphosphate + 2 reduced [2Fe-2S]-[ferredoxin] + 2 H(+) [RHEA:24825]
  isopentenyl diphosphate + 2 oxidized [2Fe-2S]-[ferredoxin] + H2O = (2E)-4-hydroxy-3-methylbut-2-enyl diphosphate + 2 reduced [2Fe-2S]-[ferredoxin] + 2 H(+) [RHEA:24488]
